Biotin biosynthesis in Methanobrevibacter ruminantium M1

Class: Cofactor biosynthesis. Proteins placed by automatic annotation (unreviewed entries).

Sub-pathway: 7,8-diaminononanoate from 8-amino-7-oxononanoate (SAM route)
Step 1 of 1: adenosylmethionine--8-amino-7-oxononanoate transaminase (EC 2.6.1.62). Genes: bioA (mru_2084, D3E0W0)
  (8S)-8-amino-7-oxononanoate + S-adenosyl-L-methionine = S-adenosyl-4-methylsulfanyl-2-oxobutanoate + (7R,8S)-7,8-diammoniononanoate [RHEA:16861]

Sub-pathway: biotin from 7,8-diaminononanoate
Step 1 of 2: dethiobiotin synthase (EC 6.3.3.3). Genes: bioD (mru_2086, D3E0W2)
  (7R,8S)-7,8-diammoniononanoate + CO2 + ATP = (4R,5S)-dethiobiotin + ADP + phosphate + 3 H(+) [RHEA:15805]
  (7R,8S)-8-amino-7-(carboxyamino)nonanoate + ATP = (4R,5S)-dethiobiotin + ADP + phosphate + H(+) [RHEA:63684]
Step 2 of 2: biotin synthase (EC 2.8.1.6). Genes: bioB1 (mru_2087, D3E0W3)
  (4R,5S)-dethiobiotin + (sulfur carrier)-SH + 2 reduced [2Fe-2S]-[ferredoxin] + 2 S-adenosyl-L-methionine = (sulfur carrier)-H + biotin + 2 5'-deoxyadenosine + 2 L-methionine + 2 oxidized [2Fe-2S]-[ferredoxin] [RHEA:22060]

Not placed at a step:
Other members. Genes: bioB2 (mru_0527, D3E195)
